Toll and Imd signaling pathway - Prionailurus bengalensis (leopard cat)
KEGG pathway pbg04624
Organism: Prionailurus bengalensis (leopard cat) (Eukaryotes > Animals > Mammals > Carnivora)
Derived from the reference map by orthology, which does not show that the pathway is active here.
Class: Organismal Systems > Immune system

## Interactions and regulation (reference wiring, genes placed by orthology)
- Key: -> activation, -| inhibition, => induced expression, =| repressed expression, --- binding, -+- dissociation, ..> indirect effect, -/- lost interaction, ... state change.
- IRAK4 --- MYD88; IRAK1
- IRAK1 phosphorylates NFKBIA
- NFKBIA --- REL
- FBXW11/BTRC -> NFKBIA (ubiquitination)
- DUOX1/DUOX2 -> Hydrogen peroxide
- MAP3K4 -> MAP2K3 (phosphorylation)
- MAP2K3 -> MAPK12 group (MAPK12, MAPK11, MAPK14, MAPK13) (phosphorylation)
- MAPK12 group -> ATF2 (phosphorylation)
- UBE2D3/UBE2D2/UBE2D1 --- BIRC2/122482885 [BIRC2_3]
- BIRC2/122482885 [BIRC2_3] --- UBE2N/122494060 [UBE2N]
- BIRC2/122482885 [BIRC2_3] --- CASP8 (ubiquitination)
- CASP8 --- FADD
- MAP3K7 -> MAP2K7 (phosphorylation)
- MAP3K7 --- TAB2
- MAP2K7 -> MAPK10/MAPK9/MAPK8 (phosphorylation)
- IKBKB -> NFKB1 (phosphorylation)
- FAF1 -| NFKB1

## Genes
- PGLYRP4 (122480202): peptidoglycan recognition protein [K01446]
- PGLYRP3 (122481204): peptidoglycan recognition protein [K01446]
- PGLYRP2 (122487038): peptidoglycan recognition protein [K01446]
- PGLYRP1 (122494942): peptidoglycan recognition protein [K01446]
- FADD (122484102): FAS-associated death domain protein [K02373]
- NFKB1 (122478010): nuclear factor NF-kappa-B p105 subunit isoform X1 [K02580]
- FBXW11 (122492298): F-box and WD-40 domain protein 1/11 [K03362]
- BTRC (122493158): F-box and WD-40 domain protein 1/11 [K03362]
- CASP8 (122481641): caspase-8 [K04398; EC 3.4.22.61]
- TAB2 (122490077): TGF-beta-activated kinase 1 and MAP3K7-binding protein 2 [K04404]
- MAP3K7 (122489770): mitogen-activated protein kinase kinase kinase 7 isoform X1 [K04427; EC 2.7.11.25]
- MAP3K4 (122490157): mitogen-activated protein kinase kinase kinase 4 isoform X1 [K04428; EC 2.7.11.25]
- MAP2K7 (122488616): dual specificity mitogen-activated protein kinase kinase 7 isoform X1 [K04431; EC 2.7.12.2]
- MAP2K3 (122485071): dual specificity mitogen-activated protein kinase kinase 3 [K04432; EC 2.7.12.2]
- MAPK10 (122478691): mitogen-activated protein kinase 10 isoform X1 [K04440; EC 2.7.11.24]
- MAPK9 (122485896): mitogen-activated protein kinase 9 isoform X1 [K04440; EC 2.7.11.24]
- MAPK8 (122492960): mitogen-activated protein kinase 8 isoform X1 [K04440; EC 2.7.11.24]
- MAPK12 (122472987): mitogen-activated protein kinase 12 [K04441; EC 2.7.11.24]
- MAPK11 (122472989): mitogen-activated protein kinase 11 isoform X1 [K04441; EC 2.7.11.24]
- MAPK14 (122490348): mitogen-activated protein kinase 14 isoform X1 [K04441; EC 2.7.11.24]
- MAPK13 (122490350): mitogen-activated protein kinase 13 isoform X1 [K04441; EC 2.7.11.24]
- JUN (122480569): transcription factor AP-1 [K04448]
- ATF2 (122481480): cyclic AMP-dependent transcription factor ATF-2 isoform X1 [K04450]
- MYD88 (122492160): myeloid differentiation primary response protein MyD88 [K04729]
- IRAK1 (122477987): interleukin-1 receptor-associated kinase 1 isoform X1 [K04730; EC 2.7.11.1]
- IRAK4 (122473209): interleukin-1 receptor-associated kinase 4 isoform X1 [K04733; EC 2.7.11.1]
- NFKBIA (122469008): NF-kappa-B inhibitor alpha [K04734]
- UBE2D3 (122477961): ubiquitin-conjugating enzyme E2 D3 isoform X1 [K06689; EC 2.3.2.23]
- UBE2D2 (122480132): ubiquitin-conjugating enzyme E2 D2 isoform X1 [K06689; EC 2.3.2.23]
- UBE2D1 (122492772): ubiquitin-conjugating enzyme E2 D1 isoform X1 [K06689; EC 2.3.2.23]
- IKBKB (122472994): inhibitor of nuclear factor kappa-B kinase subunit beta isoform X1 [K07209; EC 2.7.11.10]
- REL (122496880): proto-oncogene c-Rel [K09254]
- ANK2 (122476996): ankyrin-2 [K09255]
- UBE2N (122472485): ubiquitin-conjugating enzyme E2 N [K10580; EC 2.3.2.23]
- 122494060: ubiquitin-conjugating enzyme E2 N-like [K10580; EC 2.3.2.23]
- DUOX1 (122468696): dual oxidase 1 isoform X1 [K13411; EC 1.6.3.1, 1.11.1.-]
- DUOX2 (122468698): LOW QUALITY PROTEIN: dual oxidase 2 [K13411; EC 1.6.3.1, 1.11.1.-]
- 122482885: baculoviral IAP repeat-containing protein 3-like [K16060]
- BIRC2 (122482886): baculoviral IAP repeat-containing protein 2 [K16060]
- FAF1 (122482151): FAS-associated factor 1 [K20703]
